16bestgem Fragilariopsis cylindrus: type I lipoteichoic acid biosynthesis (S. aureus)
Organism: Fragilariopsis cylindrus
5 reactions and 27 genes.

1. 1,2-diacylglycerol kinase (ambiguous) (DIACYLGLYKIN-RXN)
   ATP + a 1,2-diacyl-sn-glycerol → H+ + a phosphatidate + ADP  (cytosol)
   Genes: (FRACYDRAFT_264064) or (FRACYDRAFT_187418) or (FRACYDRAFT_178092) or (FRACYDRAFT_229295) or (FRACYDRAFT_187968) or (FRACYDRAFT_250756)

2. phosphatidate cytidylyltransferase (CDPDIGLYSYN-RXN)
   CTP + a phosphatidate + H+ → a CDP-diacylglycerol + diphosphate  (cytosol)
   Genes: (FRACYDRAFT_157815) or (FRACYDRAFT_264457) or (FRACYDRAFT_164141) or (FRACYDRAFT_229525) or (FRACYDRAFT_226363) or (FRACYDRAFT_232561) or (FRACYDRAFT_241099) or (FRACYDRAFT_143939) or (FRACYDRAFT_194734 and FRACYDRAFT_228581)

3. 3-phosphatidyl-1'-glycerol-3'-phosphate synthase (PHOSPHAGLYPSYN-RXN)
   a CDP-diacylglycerol + sn-glycerol 3-phosphate → CMP + a phosphatidylglycerophosphate + H+  (cytosol)
   Genes: (FRACYDRAFT_162916) or (FRACYDRAFT_244906)

4. PGP phosphatase (PGPPHOSPHA-RXN)
   a phosphatidylglycerophosphate + H2O → a phosphatidylglycerol + phosphate  (cytosol)
   Genes: (FRACYDRAFT_185515) or (FRACYDRAFT_163615) or (FRACYDRAFT_204913) or (FRACYDRAFT_161852) or (FRACYDRAFT_179072)

5. UDP-sugar pyrophosphorylase (GLUC1PURIDYLTRANS-RXN)
   UTP + α-D-glucopyranose 1-phosphate + H+ ⇌ UDP-α-D-glucose + diphosphate  (cytosol)
   Genes: (FRACYDRAFT_213392) or (FRACYDRAFT_211962) or (FRACYDRAFT_209086) or (FRACYDRAFT_237242) or (FRACYDRAFT_237242 and FRACYDRAFT_211962)